L-serine biosynthesis in Asbolus verrucosus

Class: Amino-acid biosynthesis. Proteins placed by automatic annotation (unreviewed entries).

Other members. Genes: BDFB_001301 (A0A482VE56)
